Organism: Naegleria fowleri. Proteins placed by automatic annotation (unreviewed entries).

Sub-pathway: (R)-mevalonate from acetyl-CoA
Step 2 of 3: hydroxymethylglutaryl-CoA synthase (EC 2.3.3.10). Genes: FDP41_012487 (A0A6A5BVW5), FDP41_012186 (A0A6A5C8D0)
  acetoacetyl-CoA + acetyl-CoA + H2O = (3S)-3-hydroxy-3-methylglutaryl-CoA + CoA + H(+) [RHEA:10188]
Step 3 of 3: hydroxymethylglutaryl-CoA reductase (NADPH) (EC 1.1.1.34). Genes: FDP41_001694 (A0A6A5BXV5)
  (R)-mevalonate + 2 NADP(+) + CoA = (3S)-3-hydroxy-3-methylglutaryl-CoA + 2 NADPH + 2 H(+) [RHEA:15989]

Pathway: (R)-mevalonate biosynthesis (metabolic intermediate biosynthesis) in Naegleria fowleri.
